# Predicted complex DUSP7-DUSP9
Organism: Homo sapiens
Complex Portal accession: CPX-13007

Components:
1. DUSP7 (Dual specificity protein phosphatase 7, UniProt Q16829)
2. DUSP9 (Dual specificity protein phosphatase 9, UniProt Q99956)

hu.MAP: huMAP3_04437.1
Evidence: machine learning method evidence used in automatic assertion (ECO:0008004)